Lipoprotein biosynthesis (N-acyl transfer) in Vibrio palustris

Class: Protein modification. Proteins placed by automatic annotation (unreviewed entries).

Member: apolipoprotein N-acyltransferase (EC 2.3.1.269). Genes: lnt (VPAL9027_00639, A0A1R4B1A6)
  N-terminal S-1,2-diacyl-sn-glyceryl-L-cysteinyl-[lipoprotein] + a glycerophospholipid = N-acyl-S-1,2-diacyl-sn-glyceryl-L-cysteinyl-[lipoprotein] + a 2-acyl-sn-glycero-3-phospholipid + H(+) [RHEA:48228]
